Organism: Vibrio ezurae NBRC 102218. Proteins placed by automatic annotation (unreviewed entries).

Sub-pathway: ppGpp from GDP
Step 1 of 1: guanosine-3',5'-bis(diphosphate) 3'-diphosphatase (EC 3.1.7.2). Genes: relA (VEZ01S_45_00980, U3B6B2)
  guanosine 3',5'-bis(diphosphate) + H2O = GDP + diphosphate + H(+) [RHEA:14253]

Sub-pathway: ppGpp from GTP
Step 2 of 2: guanosine-5'-triphosphate,3'-diphosphate diphosphatase (EC 3.6.1.40). Genes: gppA (VEZ01S_60_00080, U3CJV2)
  guanosine 3'-diphosphate 5'-triphosphate + H2O = guanosine 3',5'-bis(diphosphate) + phosphate + H(+) [RHEA:13073]

Pathway: ppGpp biosynthesis (purine metabolism) in Vibrio ezurae NBRC 102218.
